EMBL GEMs Nocardia tenerifensis NBRC 101015: Glutamate metabolism
Organism: Nocardia tenerifensis NBRC 101015
5 reactions and 11 genes.
The model file names no subsystems; reactions are grouped by the subsystem or pathway that their identifiers have in BiGG, VMH, KEGG or MetaCyc, so a group may be only a fragment of its pathway.

1. Glutamine synthetase, EC 6.3.1.2
   ATP + L-Glutamate + Ammonium → ADP + L-Glutamine + H+ + Phosphate  (cytosol)
   Genes: WP_040740749.1 or (WP_040733281.1 and WP_040733303.1 and WP_051186427.1 and WP_083894654.1)

2. Glutaminase, EC 6.3.5.5
   L-Glutamine + H2O → L-Glutamate + Ammonium  (cytosol)
   Genes: WP_063713508.1 or WP_085998230.1

3. Glutamate Decarboxylase, EC 4.1.1.15
   L-Glutamate + H+ → 4-Aminobutanoate + CO2  (cytosol)
   Genes: WP_085998109.1

4. Glutamate dehydrogenase  NAD, EC 1.4.1.4
   L-Glutamate + H2O + NAD+ → 2-Oxoglutarate + H+ + NADH + Ammonium  (cytosol)
   Genes: WP_040732727.1

5. Glutamate synthase (NADPH), EC 1.4.1.13
   2-Oxoglutarate + L-Glutamine + H+ + NADPH → 2 L-Glutamate + NADP+  (cytosol)
   Genes: WP_040729244.1 and WP_040729246.1

Genes: WP_040740749.1, WP_040733281.1, WP_040733303.1, WP_051186427.1, WP_083894654.1, WP_085998109.1, WP_040732727.1, WP_063713508.1, WP_085998230.1, WP_040729244.1, WP_040729246.1